Pathway: Nitrogen metabolism - Kroppenstedtia pulmonis
KEGG pathway kpul00910
Organism: Kroppenstedtia pulmonis (Prokaryotes > Bacteria > Bacilli > Kroppenstedtia)
Projected from a reference pathway through KEGG orthologs, so not all of it need apply to this organism.
Only part of this genome's gene assignments is listed here.
Class: Metabolism > Energy metabolism

[Reactions]
  Ammonia => L-Glutamine. ATP + L-Glutamate + Ammonia <=> ADP + Orthophosphate + L-Glutamine (R00253, EC 6.3.1.2). Catalysed by glutamine synthetase: glnA (GXN76_08430).
  L-Glutamate <=> Ammonia. L-Glutamate + NAD+ + H2O <=> 2-Oxoglutarate + Ammonia + NADH + H+ (R00243, EC 1.4.1.2). Catalysed by glutamate dehydrogenase: GXN76_11485.
  CO2 => HCO3-. HCO3- + H+ <=> CO2 + H2O (R10092, EC 4.2.1.1). Catalysed by carbonic anhydrase: GXN76_01575.
